Organism: Gallus gallus

Ligands in cell-cell communication lists:
IL20: listed by ConnectomeDB2025; inferred from the human pair; PMID 11564763, 12351624
IL22: listed by ConnectomeDB2025; inferred from the human pair; PMID 11035029

Receptor: IL22RA1